Organism: Galdieria sulphuraria
Source: MapMan bin assignment (Mercator4 X4, Ensembl Plants 39)

Genes assigned to this bin (1):
- Gasu_27870 (mannose-1-phosphate guanylyltransferase)

MapMan bin: Redox homeostasis > low-molecular-weight scavengers > ascorbate biosynthesis > GDP-D-mannose pyrophosphorylase (VTC1)
Identifier: 10.3.1.3
Parent bin: Redox homeostasis > low-molecular-weight scavengers > ascorbate biosynthesis
